Organism: Corynebacterium halotolerans YIM 70093 = DSM 44683. Proteins placed by automatic annotation (unreviewed entries).

Sub-pathway: 3,4-dihydroxybenzoate from 3-dehydroquinate
Step 2 of 2: 3-dehydroshikimate dehydratase (EC 4.2.1.118). Genes: A605_12910 (M1NQD0)
  3-dehydroshikimate = 3,4-dihydroxybenzoate + H2O [RHEA:24848]

Pathway: 3,4-dihydroxybenzoate biosynthesis (aromatic compound metabolism) in Corynebacterium halotolerans YIM 70093 = DSM 44683.
